Glycolysis in Clostridium bornimense

Class: Carbohydrate degradation. Proteins placed by automatic annotation (unreviewed entries).

Sub-pathway: D-glyceraldehyde 3-phosphate and glycerone phosphate from D-glucose
Step 2 of 4: glucose-6-phosphate isomerase (EC 5.3.1.9). Genes: pgi (CM240_2199, W6S4S1)
  alpha-D-glucose 6-phosphate = beta-D-fructose 6-phosphate [RHEA:11816]
Step 3 of 4: diphosphate--fructose-6-phosphate 1-phosphotransferase (EC 2.7.1.90). Genes: pfp (CM240_2148, W6SHV6)
  beta-D-fructose 6-phosphate + diphosphate = beta-D-fructose 1,6-bisphosphate + phosphate + H(+) [RHEA:13613]
Step 3 of 4: 6-phosphofructokinase (EC 2.7.1.11). Genes: pfkA (CM240_0575, W6SDK5), pfkA2 (CM240_1311, W6SFK9)
  beta-D-fructose 6-phosphate + ATP = beta-D-fructose 1,6-bisphosphate + ADP + H(+) [RHEA:16109]

Sub-pathway: D-glyceraldehyde 3-phosphate from glycerone phosphate
Step 1 of 1: triose-phosphate isomerase (EC 5.3.1.1). Genes: tpiA (CM240_0990, W6RWZ1)
  D-glyceraldehyde 3-phosphate = dihydroxyacetone phosphate [RHEA:18585]

Sub-pathway: pyruvate from D-glyceraldehyde 3-phosphate
Step 2 of 5: phosphoglycerate kinase (EC 2.7.2.3). Genes: pgk (CM240_0989, W6RUZ4)
  (2R)-3-phosphoglycerate + ATP = (2R)-3-phospho-glyceroyl phosphate + ADP [RHEA:14801]
Step 3 of 5: phosphoglycerate mutase (2,3-diphosphoglycerate-dependent) (EC 5.4.2.11); phosphoglycerate mutase (2,3-diphosphoglycerate-independent) (EC 5.4.2.12). Genes: gpmA (CM240_0427, W6RVG5), gpmI (CM240_0991, W6SEQ3)
  (2R)-2-phosphoglycerate = (2R)-3-phosphoglycerate [RHEA:15901]
Step 4 of 5: phosphopyruvate hydratase (EC 4.2.1.11). Genes: eno (CM240_0995, W6RWZ7), eno (CM240_2999, W6RZM7)
  (2R)-2-phosphoglycerate = phosphoenolpyruvate + H2O [RHEA:10164]
Step 5 of 5: pyruvate kinase (EC 2.7.1.40). Genes: pyk (CM240_0576, W6RSZ7)
  pyruvate + ATP = phosphoenolpyruvate + ADP + H(+) [RHEA:18157]
